Organism: Physcomitrium patens
Source: MapMan bin assignment (PLAZA 5.0)

Genes assigned to this bin (5):
- LOC112290949 (glutathione S-transferase TCHQD)
- LOC112284814 (glutathione S-transferase TCHQD)
- TCHQD5
- LOC112294325 (glutathione S-transferase TCHQD)
- LOC112281537 (glutathione S-transferase TCHQD)

MapMan bin: Redox homeostasis > glutathione-based redox regulation > glutathione S-transferase activities > class TCHQD glutathione S-transferase
Identifier: 10.3.3.6
Parent bin: Redox homeostasis > glutathione-based redox regulation > glutathione S-transferase activities
